Pyruvate fermentation in Paenibacillus glacialis

Class: Fermentation. Proteins placed by automatic annotation (unreviewed entries).

Sub-pathway: formate from pyruvate
Step 1 of 1: formate C-acetyltransferase (EC 2.3.1.54). Genes: PGLA_05485 (A0A168M1W3)
  formate + acetyl-CoA = pyruvate + CoA [RHEA:11844]
